# Amino acid metabolism > biosynthesis > pyruvate family > alanine

Organism: Aquilegia oxysepala
Source: MapMan bin assignment (PLAZA 5.0)

Amino acid metabolism > biosynthesis > pyruvate family > alanine > alanine aminotransferase (1):
Aqoxy7G00931

Identifier: 4.1.3.1
Parent bin: Amino acid metabolism > biosynthesis > pyruvate family
Child terms with annotated genes: Amino acid metabolism > biosynthesis > pyruvate family > alanine > alanine aminotransferase (1)
